Urate degradation in Calidithermus terrae

Class: Purine metabolism. Proteins placed by automatic annotation (unreviewed entries).

Sub-pathway: (S)-allantoin from urate
Step 3 of 3: 2-oxo-4-hydroxy-4-carboxy-5-ureidoimidazoline decarboxylase (EC 4.1.1.97). Genes: pucL (Mterra_00673, A0A399F306)
  5-hydroxy-2-oxo-4-ureido-2,5-dihydro-1H-imidazole-5-carboxylate + H(+) = (S)-allantoin + CO2 [RHEA:26301]
